FAD biosynthesis in Pseudomonas meliae

Class: Cofactor biosynthesis. Proteins placed by automatic annotation (unreviewed entries).

Sub-pathway: FAD from FMN
Step 1 of 1: FAD synthase (EC 2.7.7.2); riboflavin kinase (EC 2.7.1.26). Genes: ALO64_02995 (A0A0P9U4F6)
  FMN + ATP + H(+) = FAD + diphosphate [RHEA:17237]
  riboflavin + ATP = FMN + ADP + H(+) [RHEA:14357]
